Organism: Stigmatella aurantiaca DW43-1, genome GCF_000165485.1 (Myxococcota); 14 of 15 orthologous groups of one pathway present.

- NuoB, NADH:ubiquinone oxidoreductase 20 kD subunit (chain B) or related Fe-S oxidoreductase (COG0377; EC 7.1.1.2): STAUR_RS17165 (WP_002617616.1, 187 aa)
- NuoD, NADH:ubiquinone oxidoreductase 49 kD subunit (chain D) (COG0649; EC 7.1.1.2): STAUR_RS17140 (WP_013375772.1, 415 aa)
- NuoK, NADH:ubiquinone oxidoreductase subunit 11 or 4L (chain K) (COG0713; EC 7.1.1.2): STAUR_RS08080 (WP_002613686.1, 100 aa)
- NuoA, NADH:ubiquinone oxidoreductase subunit 3 (chain A) (COG0838; EC 7.1.1.2): STAUR_RS17170 (WP_002617613.1, 122 aa)
- NuoJ, NADH:ubiquinone oxidoreductase subunit 6 (chain J) (COG0839; EC 7.1.1.2): STAUR_RS08085 (WP_002613698.1, 167 aa)
- NuoC, NADH:ubiquinone oxidoreductase 27 kD subunit (chain C) (COG0852; EC 7.1.1.2): STAUR_RS17145 (WP_037584082.1, 172 aa)
- NuoH, NADH:ubiquinone oxidoreductase subunit 1 (chain H) (COG1005; EC 7.1.1.2): STAUR_RS17130 (WP_013375770.1, 498 aa)
- NuoN, NADH:ubiquinone oxidoreductase subunit 2 (chain N) (COG1007; EC 7.1.1.2): STAUR_RS08070 (WP_013374800.1, 519 aa)
- NuoM, NADH:ubiquinone oxidoreductase subunit 4 (chain M) (COG1008; EC 7.1.1.2): STAUR_RS22320 (WP_013376310.1, 354 aa), STAUR_RS29035 (WP_002613674.1, 555 aa)
- NuoL, Membrane H+-translocase/NADH:ubiquinone oxidoreductase subunit 5 (chain L)/Multisubunit Na+/H+ antiporter, MnhA subunit (COG1009; EC 7.1.1.2): STAUR_RS05220 (WP_002614063.1, 763 aa), STAUR_RS08075 (WP_013374801.1, 742 aa), STAUR_RS22325 (WP_013376311.1, 432 aa)
- NuoG, NADH dehydrogenase/NADH:ubiquinone oxidoreductase 75 kD subunit (chain G) (COG1034; EC 7.1.1.2): STAUR_RS17135 (WP_013375771.1, 628 aa)
- NuoI, Formate hydrogenlyase subunit 6/NADH:ubiquinone oxidoreductase 23 kD subunit (chain I) (COG1143; EC 7.1.1.2): STAUR_RS17125 (WP_002617634.1, 244 aa)
- NuoF, NADH:ubiquinone oxidoreductase, NADH-binding 51 kD subunit (chain F) (COG1894; EC 7.1.1.2): STAUR_RS08090 (WP_037583380.1, 446 aa)
- NuoE, NADH:ubiquinone oxidoreductase 24 kD subunit (chain E) (COG1905; EC 7.1.1.2): STAUR_RS08095 (WP_002613711.1, 162 aa)
Not found in this genome: NDUFA12 (COG3761)

Pathway or system: NADH dehydrogenase.
